# Glycerophospholipid metabolism - Prescottella soli
KEGG pathway psow00564
Organism: Prescottella soli (Prokaryotes > Bacteria > Actinomycetota > Prescottella)
Genes are placed on KEGG's reference pathway by orthology. The organism may not use every step.
Only part of this genome's gene assignments is listed here.
Class: Metabolism > Lipid metabolism

[Reactions]
Phosphatidylcholine => Choline phosphate + 1,2-Diacyl-sn-glycerol. Phosphatidylcholine + H2O <=> 1,2-Diacyl-sn-glycerol + Choline phosphate (R01312, EC 3.1.4.3). Catalysed by phospholipase C: ABI214_23300.
sn-Glycero-3-phosphocholine => sn-Glycerol 3-phosphate + Choline. sn-Glycero-3-phosphocholine + H2O <=> Choline + sn-Glycerol 3-phosphate (R01030, EC 3.1.4.46). Catalysed by glycerophosphoryl diester phosphodiesterase: ABI214_12365.
Phosphatidylethanolamine => Ethanolamine phosphate + 1,2-Diacyl-sn-glycerol. Phosphatidylethanolamine + H2O <=> 1,2-Diacyl-sn-glycerol + Ethanolamine phosphate (R02052, EC 3.1.4.3). Catalysed by phospholipase C: ABI214_23300.
Ethanolamine <=> Acetaldehyde. Ethanolamine <=> Acetaldehyde + Ammonia (R00749, EC 4.3.1.7). Catalysed by ethanolamine ammonia-lyase large subunit: ABI214_19905; ethanolamine ammonia-lyase small subunit: eutC (ABI214_19910).
sn-Glycero-3-phosphoethanolamine => Ethanolamine + sn-Glycerol 3-phosphate. sn-Glycero-3-phosphoethanolamine + H2O <=> Ethanolamine + sn-Glycerol 3-phosphate (R01470, EC 3.1.4.46). Catalysed by glycerophosphoryl diester phosphodiesterase: ABI214_12365.
CDP-diacylglycerol => Phosphatidylglycerophosphate. CDP-diacylglycerol + sn-Glycerol 3-phosphate <=> CMP + Phosphatidylglycerophosphate (R01801, EC 2.7.8.5). Catalysed by CDP-diacylglycerol---glycerol-3-phosphate 3-phosphatidyltransferase: pgsA (ABI214_04120).
Phosphatidylglycerol => 1,2-Diacyl-sn-glycerol + 1,2-Diacyl-sn-glycerol. Phosphatidylglycerol + H2O <=> 1,2-Diacyl-sn-glycerol + sn-Glycerol 3-phosphate (R02027, EC 3.1.4.3). Catalysed by phospholipase C: ABI214_23300.
